Vesicle trafficking > post-Golgi trafficking > clathrin coated vesicle (CCV) machinery > AP-3 cargo adaptor complex > large subunit beta (AP3B)
Eucalyptus grandis, MapMan bin assignment (PLAZA 5.0)

Identifier: 22.3.1.4.2
Parent bin: Vesicle trafficking > post-Golgi trafficking > clathrin coated vesicle (CCV) machinery > AP-3 cargo adaptor complex

Genes assigned to this bin (1):
- LOC104420877 (AP3-complex subunit beta-A)
